A KEGG organism pathway
Organism: Nocardioides baekrokdamisoli (Prokaryotes > Bacteria > Actinomycetota > Nocardioides)
The steps and any description are KEGG's general ones. This genome's genes are matched to them by orthology.
Only part of this genome's gene assignments is listed here.

## Genes
- Back2_09170: isocitrate dehydrogenase, NADP-dependent [K00031; EC 1.1.1.42]
- Back2_09440: acyl-CoA oxidase [K00232; EC 1.3.3.6]
- Back2_08900: alkyldihydroxyacetonephosphate synthase [K00803; EC 2.5.1.26]
- Back2_18990: CoA transferase [K01796; EC 5.1.99.4]
- fadD (Back2_15280): long-chain-fatty-acid--CoA ligase [K01897; EC 6.2.1.3]
- Back2_20500: long-chain-fatty-acid--CoA ligase [K01897; EC 6.2.1.3]
- Back2_23130: long-chain-fatty-acid--CoA ligase [K01897; EC 6.2.1.3]
- Back2_25820: long-chain-fatty-acid--CoA ligase [K01897; EC 6.2.1.3]
- Back2_18600: NTP pyrophosphohydrolase [K03426; EC 3.6.1.22]
- srpA (Back2_03990): catalase-related peroxidase [K03781; EC 1.11.1.6]

This pathway is Peroxisome - Nocardioides baekrokdamisoli.
KEGG pathway nbe04146
Class: Cellular Processes > Transport and catabolism
